Organism: Streptomyces mesophilus. Proteins placed by automatic annotation (unreviewed entries).

Other members. Genes: G6045_35485 (A0A6G4XW53)

Pathway: cell wall polysaccharide biosynthesis (cell wall biogenesis) in Streptomyces mesophilus.
